# Taurine and hypotaurine metabolism - Sphingorhabdus lutea
KEGG pathway sphl00430
Organism: Sphingorhabdus lutea (Prokaryotes > Bacteria > Alphaproteobacteria > Sphingorhabdus)
Derived from the reference map by orthology, which does not show that the pathway is active here.
Class: Metabolism > Metabolism of other amino acids

## Reactions
* L-Glutamate => 2-Oxoglutarate. L-Glutamate + NAD+ + H2O <=> 2-Oxoglutarate + Ammonia + NADH + H+ (R00243, EC 1.4.1.2). Catalysed by glutamate dehydrogenase: LPB140_11340.
* Taurine => 5-L-Glutamyl-taurine. (5-L-Glutamyl)-peptide + Taurine <=> Peptide + 5-L-Glutamyl-taurine (R01687, EC 2.3.2.2). Catalysed by gamma-glutamyltranspeptidase / glutathione hydrolase: LPB140_10860.
* L-Alanine <=> Pyruvate. L-Alanine + NAD+ + H2O <=> Pyruvate + Ammonia + NADH + H+ (R00396, EC 1.4.1.1). Catalysed by alanine dehydrogenase: LPB140_03025.
